A KEGG organism pathway
Organism: Nocardia gipuzkoensis (Prokaryotes > Bacteria > Actinomycetota > Nocardia)
Projected from a reference pathway through KEGG orthologs, so not all of it need apply to this organism.
Only part of this genome's gene assignments is listed here.

Reaction sequence 1
1) Acetyl-CoA + Oxaloacetate <=> Citrate. Citrate + CoA <=> Acetyl-CoA + H2O + Oxaloacetate (R00351, EC 2.3.3.1, 2.3.3.5). Catalysed by citrate synthase: LTT66_16580, LTT66_16595; 2-methylcitrate synthase: LTT66_23005.
2) Citrate <=> cis-Aconitate. Citrate <=> cis-Aconitate + H2O (R01325, EC 4.2.1.3). Catalysed by aconitate hydratase A / 2-methylisocitrate dehydratase: acnA (LTT66_26235).
3) cis-Aconitate <=> Isocitrate. Isocitrate <=> cis-Aconitate + H2O (R01900, EC 4.2.1.3). Catalysed by aconitate hydratase A / 2-methylisocitrate dehydratase: acnA.
4) Isocitrate => Glyoxylate. Isocitrate <=> Succinate + Glyoxylate (R00479, EC 4.1.3.1). Catalysed by isocitrate/methylisocitrate lyase: aceA (LTT66_09155).
5) Acetyl-CoA + Glyoxylate <=> (S)-Malate. (S)-Malate + CoA <=> Acetyl-CoA + H2O + Glyoxylate (R00472, EC 2.3.3.9). Catalysed by malate synthase: LTT66_35935.
6) (S)-Malate <=> Oxaloacetate. (S)-Malate + NAD+ <=> Oxaloacetate + NADH + H+ (R00342, EC 1.1.1.37). Catalysed by malate dehydrogenase: LTT66_25315.

Reaction sequence 2
1) Propanoyl-CoA => (S)-Methylmalonyl-CoA. ATP + Propanoyl-CoA + HCO3- <=> ADP + Orthophosphate + (S)-Methylmalonyl-CoA (R01859, EC 6.4.1.3). Catalysed by acetyl-CoA/propionyl-CoA/long-chain acyl-CoA carboxylase, biotin carboxylase, biotin carboxyl carrier protein: LTT66_06515; acetyl-CoA/propionyl-CoA carboxylase carboxyl transferase subunit: LTT66_03325; propionyl-CoA/long-chain acyl-CoA carboxylase carboxyl transferase subunit: LTT66_06490.
2) (S)-Methylmalonyl-CoA => (R)-Methylmalonyl-CoA. (R)-Methylmalonyl-CoA <=> (S)-Methylmalonyl-CoA (R02765, EC 5.1.99.1). Catalysed by methylmalonyl-CoA/ethylmalonyl-CoA epimerase: mce (LTT66_05995).
3) (R)-Methylmalonyl-CoA <=> Succinyl-CoA (R00833, EC 5.4.99.2). Catalysed by methylmalonyl-CoA mutase: scpA (LTT66_35685), LTT66_35690; methylmalonyl-CoA mutase, N-terminal domain: LTT66_34430; methylmalonyl-CoA mutase, C-terminal domain: LTT66_34425.

Further reactions
  Acetyl-CoA => Acetoacetyl-CoA. 2 Acetyl-CoA <=> CoA + Acetoacetyl-CoA (R00238, EC 2.3.1.16, 2.3.1.9). Catalysed by acetyl-CoA C-acetyltransferase: LTT66_05990, LTT66_10535, LTT66_10590, LTT66_14125, LTT66_15540, LTT66_15680, LTT66_15700, LTT66_18495, LTT66_27850, LTT66_34350, LTT66_35190.
  (2S)-Ethylmalonyl-CoA <=> (2R)-Ethylmalonyl-CoA (R09979, EC 5.1.99.1). Catalysed by methylmalonyl-CoA/ethylmalonyl-CoA epimerase: mce.
  D-Ribulose 1,5-bisphosphate => 2-Phosphoglycolate + 3-Phospho-D-glycerate. D-Ribulose 1,5-bisphosphate + Oxygen <=> 3-Phospho-D-glycerate + 2-Phosphoglycolate (R03140, EC 4.1.1.39). Catalysed by ribulose-bisphosphate carboxylase large chain: LTT66_30290; ribulose-bisphosphate carboxylase small chain: LTT66_30295.
  2-Phosphoglycolate => Glycolate. 2-Phosphoglycolate + H2O <=> Glycolate + Orthophosphate (R01334, EC 3.1.3.18). Catalysed by phosphoglycolate phosphatase: LTT66_28085.
  Glycolate + Oxygen <=> Glyoxylate + Hydrogen peroxide (R00475, EC 1.1.3.15). Catalysed by glycolate dehydrogenase FAD-linked subunit: LTT66_06420.
  Hydrogen peroxide => Oxygen. 2 Hydrogen peroxide <=> Oxygen + 2 H2O (R00009, EC 1.11.1.6). Catalysed by catalase: LTT66_10470, LTT66_14345, LTT66_28050.
  Glycine => L-Serine. 5,10-Methylenetetrahydrofolate + Glycine + H2O <=> Tetrahydrofolate + L-Serine (R00945, EC 2.1.2.1). Catalysed by glycine hydroxymethyltransferase: LTT66_18620, LTT66_21650.
  Glycine => Ammonia. Glycine + Tetrahydrofolate + NAD+ <=> 5,10-Methylenetetrahydrofolate + Ammonia + CO2 + NADH + H+ (R01221, EC 1.4.1.27). Catalysed by glycine cleavage system P protein (glycine dehydrogenase): gcvP (LTT66_35990); dihydrolipoyl dehydrogenase: lpdA (LTT66_09445); glycine cleavage system T protein (aminomethyltransferase): gcvT (LTT66_02860); glycine cleavage system H protein: gcvH (LTT66_36020).
  Oxalate => Formate. Oxalate <=> Formate + CO2 (R00522, EC 4.1.1.2). Catalysed by oxalate decarboxylase: LTT66_28465.
  2-Oxoglutarate + Glyoxylate => 2-Hydroxy-3-oxoadipate. 2-Hydroxy-3-oxoadipate + CO2 <=> 2-Oxoglutarate + Glyoxylate (R00474, EC 2.2.1.5). Catalysed by multifunctional 2-oxoglutarate metabolism enzyme: LTT66_19410.
  Glycolate => Glyoxylate. Glycolate + Acceptor <=> Glyoxylate + Reduced acceptor (R00476, EC 1.1.99.14). Catalysed by glycolate dehydrogenase FAD-linked subunit: LTT66_06420.
  L-Glutamate => L-Glutamine. ATP + L-Glutamate + Ammonia <=> ADP + Orthophosphate + L-Glutamine (R00253, EC 6.3.1.2). Catalysed by glutamine synthetase: glnA (LTT66_03035), glnA (LTT66_03130), LTT66_04335, LTT66_21955.
  D-Glycerate => 2-Phospho-D-glycerate. D-Glycerate + ATP <=> 2-Phospho-D-glycerate + ADP (R08572, EC 2.7.1.165). Catalysed by glycerate 2-kinase: LTT66_10835.
  Acetate => Acetyl-CoA. ATP + Acetate + CoA <=> AMP + Diphosphate + Acetyl-CoA (R00235, EC 6.2.1.1). Catalysed by acetyl-CoA synthetase: acs (LTT66_02270), acs (LTT66_14505), LTT66_23265, acsA (LTT66_32255).
  N-Formylderivatives => Formate. 10-Formyltetrahydrofolate + H2O <=> Formate + Tetrahydrofolate (R00944, EC 3.5.1.10). Catalysed by formyltetrahydrofolate deformylase: purU (LTT66_08985).
  meso-Tartaric acid <=> 2-Hydroxy-3-oxosuccinate. meso-Tartaric acid + NAD+ <=> 2-Hydroxy-3-oxosuccinate + NADH + H+ (R02545, EC 1.1.1.93). Catalysed by tartrate dehydrogenase/decarboxylase / D-malate dehydrogenase: LTT66_23890.
  (R,R)-Tartaric acid <=> 2-Hydroxy-3-oxosuccinate. (R,R)-Tartaric acid + NAD+ <=> 2-Hydroxy-3-oxosuccinate + NADH + H+ (R06180, EC 1.1.1.93). Catalysed by tartrate dehydrogenase/decarboxylase / D-malate dehydrogenase: LTT66_23890.

This pathway is Glyoxylate and dicarboxylate metabolism - Nocardia gipuzkoensis.
KEGG pathway ngp00630
Class: Metabolism > Carbohydrate metabolism

Modules complete in this genome
  Glyoxylate cycle (M00012)
  Propanoyl-CoA metabolism, propanoyl-CoA => succinyl-CoA (M00741)
  Glycine cleavage system (M00621)
